Organism: Zea mays CML322
Source: MaizeGDB_E2P2_CML322 E2P2 pathway table (computationally predicted pathway/genome database)

Reactions in order:
1. L-cysteine + an [L-cysteine desulfurase] => L-alanine + an S-sulfanyl-[L-cysteine desulfurase] (EC 2.8.1.7)
   no enzyme is linked to this step in the database
2. an S-sulfanyl-[L-cysteine desulfurase] + a [disordered-form [Fe-S] cluster scaffold protein] => an S-sulfanyl-[cysteine desulfurase]-[disordered-form scaffold protein] complex
   no enzyme is linked to this step in the database
3. an S-sulfanyl-[cysteine desulfurase]-[disordered-form scaffold protein] complex => a [cysteine desulfurase]-S-sulfanyl-[disordered-form scaffold protein] complex (EC 2.8.1)
   no enzyme is linked to this step in the database
4. L-cysteine + a [cysteine desulfurase]-S-sulfanyl-[disordered-form scaffold protein] complex => L-alanine + an S-sulfanyl-[cysteine desulfurase]-S-sulfanyl-[disordered-form scaffold protein] complex (EC 2.8.1.7)
   enzyme: cysteine desulfurase, encoded by Zm00025ab160020, Zm00025ab175010, Zm00025ab203030, Zm00025ab321720
5. an S-sulfanyl-[cysteine desulfurase]-S-sulfanyl-[disordered-form scaffold protein] complex => a [cysteine desulfurase]-(S-sulfanyl)2-[disordered-form scaffold protein] complex (EC 2.8.1)
   no enzyme is linked to this step in the database
6. a [cysteine desulfurase]-(S-sulfanyl)2-[disordered-form scaffold protein] complex + 2 Fe3+ => a [cysteine desulfurase]-[scaffold protein-(2Fe-2S)] complex
   no enzyme is linked to this step in the database
7. a [cysteine desulfurase]-[scaffold protein-(2Fe-2S)] complex + an [Fe-S cluster biosynthesis co-chaperone] => a [co-chaperone]-[scaffold protein-(2Fe-2S)] complex + an [L-cysteine desulfurase]
   no enzyme is linked to this step in the database
8. a [co-chaperone]-[scaffold protein-(2Fe-2S)] complex + an [Fe-S cluster biosynthesis chaperone]-ATP => a [chaperone-ATP]-[co-chaperone]-[scaffold protein-(2Fe-2S)] complex
   no enzyme is linked to this step in the database
9. a [chaperone-ATP]-[co-chaperone]-[scaffold protein-(2Fe-2S)] complex + an apo-iron-sulfur protein => a [chaperone-ADP]-[disordered-form scaffold protein] complex + an [Fe-S cluster biosynthesis co-chaperone] + an [2Fe-2S] cluster protein + phosphate
   no enzyme is linked to this step in the database
10. a [chaperone-ADP]-[disordered-form scaffold protein] complex + ATP => an [Fe-S cluster biosynthesis chaperone]-ATP + a [disordered-form [Fe-S] cluster scaffold protein] + ADP (EC 3.6.4)
   no enzyme is linked to this step in the database

Genes (4): Zm00025ab160020, Zm00025ab175010, Zm00025ab203030, Zm00025ab321720

This is the pathway [2Fe-2S] iron-sulfur cluster biosynthesis

Identifier: PWY-7250
Synonyms: [Fe-S] cluster biosynthesis; [2Fe-2S] cluster biosynthesis
Pathway class: Enzyme Cofactor Biosynthesis
Evidence in the reference record: experimental
